A KEGG organism pathway
Organism: Crassaminicella profunda (Prokaryotes > Bacteria > Clostridia > Crassaminicella)
Projected from a reference pathway through KEGG orthologs, so not all of it need apply to this organism.

## Reaction sequence 1 (genes listed for only part of it)
1) 3-Phospho-D-glycerate => 3-Phosphonooxypyruvate. 3-Phospho-D-glycerate + NAD+ <=> 3-Phosphonooxypyruvate + NADH + H+ (R01513, EC 1.1.1.95). Catalysed by D-3-phosphoglycerate dehydrogenase / 2-oxoglutarate reductase: serA (K7H06_18475).
2) 3-Phosphonooxypyruvate => O-Phospho-L-serine. Reaction R04173. No gene is listed for this step.
3) O-Phospho-L-serine => L-Serine. O-Phospho-L-serine + H2O <=> L-Serine + Orthophosphate (R00582, EC 3.1.3.3). Catalysed by phosphoserine phosphatase: K7H06_08205.

## Reaction sequence 2 (genes listed for only part of it)
1) D-Ribulose 5-phosphate + Formaldehyde => D-arabino-Hex-3-ulose 6-phosphate. Reaction R05338. No gene is listed for this step.
2) D-arabino-Hex-3-ulose 6-phosphate => D-Fructose 6-phosphate. Reaction R05339. No gene is listed for this step.
3) D-Fructose 6-phosphate => D-Fructose 1,6-bisphosphate. ATP + D-Fructose 6-phosphate <=> ADP + D-Fructose 1,6-bisphosphate (R00756, EC 2.7.1.11). Catalysed by 6-phosphofructokinase 1: pfkA (K7H06_02000), pfkA (K7H06_02095), pfkA (K7H06_03255).
4) D-Fructose 1,6-bisphosphate <=> D-Glyceraldehyde 3-phosphate. D-Fructose 1,6-bisphosphate <=> Glycerone phosphate + D-Glyceraldehyde 3-phosphate (R01068, EC 4.1.2.13). Catalysed by fructose-bisphosphate aldolase, class II: K7H06_01035, K7H06_01070, K7H06_01995, K7H06_02090, K7H06_03310, fba (K7H06_11350).

## Further reactions
* Glycine => L-Serine. 5,10-Methylenetetrahydrofolate + Glycine + H2O <=> Tetrahydrofolate + L-Serine (R00945, EC 2.1.2.1). Catalysed by glycine hydroxymethyltransferase: K7H06_09015.
* Hydroxypyruvate => D-Glycerate. D-Glycerate + NAD+ <=> Hydroxypyruvate + NADH + H+ (R01388, EC 1.1.1.29). Catalysed by glycerate dehydrogenase: K7H06_15825.
* 2-Phospho-D-glycerate <=> Phosphoenolpyruvate. 2-Phospho-D-glycerate <=> Phosphoenolpyruvate + H2O (R00658, EC 4.2.1.11). Catalysed by enolase 1/2/3: eno (K7H06_10555).
* Acetate <=> Acetyl phosphate. ATP + Acetate <=> ADP + Acetyl phosphate (R00315, EC 2.7.2.1). Catalysed by acetate kinase: K7H06_09375.
* D-Fructose 1,6-bisphosphate => D-Fructose 6-phosphate. D-Fructose 1,6-bisphosphate + H2O <=> D-Fructose 6-phosphate + Orthophosphate (R00762, EC 3.1.3.11). Catalysed by fructose-1,6-bisphosphatase II: glpX (K7H06_00160), glpX (K7H06_00165).
* L-Serine => 5,10-Methylenetetrahydromethanopterin. L-Serine + 5,6,7,8-Tetrahydromethanopterin <=> 5,10-Methylenetetrahydromethanopterin + Glycine + H2O (R09099, EC 2.1.2.1). Catalysed by glycine hydroxymethyltransferase: K7H06_09015.
* 2-Phospho-D-glycerate <=> 3-Phospho-D-glycerate (R01518, EC 5.4.2.12). Catalysed by 2,3-bisphosphoglycerate-independent phosphoglycerate mutase: gpmI (K7H06_14245); 2,3-bisphosphoglycerate-independent phosphoglycerate mutase: K7H06_00785.
* Formate => CO2. Formate + NAD+ <=> H+ + CO2 + NADH (R00519, EC 1.17.1.9). Catalysed by formate dehydrogenase major subunit: K7H06_14235.
* Coenzyme F420 => Reduced coenzyme F420. Coenzyme F420 + Hydrogen <=> Reduced coenzyme F420 (R03025, EC 1.12.98.1). Catalysed by coenzyme F420 hydrogenase subunit beta: K7H06_00440, K7H06_00445.

The pathway described above: Methane metabolism - Crassaminicella profunda
KEGG pathway cprf00680
Class: Metabolism > Energy metabolism

Methane is metabolized principally by methanotrophs and methanogens in the global carbon cycle. Methanotrophs consume methane as the only source of carbon, while methanogens produce methane as a metabolic byproduct. Methylotrophs, which are microorganisms that can obtain energy for growth by oxidizing one-carbon compounds, such as methanol and methane, are situated between methanotrophs and methanogens. Methanogens can obtain energy for growth by converting a limited number of substrates to methane under anaerobic conditions. Three types of methanogenic pathways are known: CO2 to methane, methanol to methane, and acetate to methane. Methanogens use 2-mercaptoethanesulfonate (CoM; coenzyme M) as the terminal methyl carrier in methanogenesis and have four enzymes for CoM biosynthesis. Coenzyme B-Coenzyme M heterodisulfide reductase (Hdr), requiring for the final reaction steps of methanogenic pathway, is divided into two types: cytoplasmic HdrABC in most methanogens and membrane-bound HdrED in Methanosarcina species. In methanotrophs and methyltrophs methane is oxidized to form formaldehyde, which is at the diverging point for further oxidation to CO2 for energy source and assimilation for biosynthesis. There are three pathways that convert formaldehyde to C2 or C3 compounds: serine pathway, ribulose monophosphate pathway, and xylulose monophosphate pathway. The first two pathways are found in prokaryotes and the third is found in yeast. As a special case of methylotrophs, various amines can be used as carbon sources in trimethylamine metabolism.
